Non-phosphorylated Entner-Doudoroff pathway in Croceibacterium atlanticum 26DY36

Genome GCF_001008165.2 (Alphaproteobacteria); 8 of 11 orthologous groups present.

- Gdh, Glucose 1-dehydrogenase (COG1063; EC 1.1.1.47): WYH_RS07615 (WP_046903365.1, 333 aa), WYH_RS08275 (WP_046903465.1, 397 aa)
- Gld, Glucose 1-dehydrogenase (COG2303; EC 1.1.5.9): WYH_RS02165 (WP_053833350.1, 535 aa), WYH_RS10555 (WP_046903805.1, 553 aa), WYH_RS13025 (WP_046904175.1, 533 aa), WYH_RS13035 (WP_218917145.1, 541 aa), WYH_RS13685 (WP_046904276.1, 552 aa), WYH_RS14095 (WP_046904341.1, 559 aa), WYH_RS14395 (WP_053833609.1, 535 aa), WYH_RS16300 (WP_046905322.1, 552 aa)
- Gnl, Gluconolactonase (COG3386; EC 3.1.1.17): WYH_RS10875 (WP_046903853.1, 294 aa), WYH_RS15400 (WP_169780809.1, 334 aa)
- GntF, Gluconate kinase (COG1070; EC 2.7.1.12): WYH_RS10785 (WP_046903842.1, 483 aa)
- Gad, Gluconate dehydratase (COG4948; EC 4.2.1.39): WYH_RS04420 (WP_046902869.1, 329 aa)
- CutA, Glyceraldehyde dehydrogenase large chain (COG1529; EC 1.2.99.8): WYH_RS07345 (WP_046903328.1, 737 aa), WYH_RS13775 (WP_046904291.1, 757 aa), WYH_RS15730 (WP_235979587.1, 742 aa)
- CutB, Glyceraldehyde dehydrogenase medium chain (COG1319; EC 1.2.99.8): WYH_RS07350 (WP_046903329.1, 328 aa)
- CutC, Glyceraldehyde dehydrogenase small chain (COG2080; EC 1.2.99.8): WYH_RS07355 (WP_053833444.1, 167 aa), WYH_RS07565 (WP_046903357.1, 185 aa), WYH_RS15725 (WP_046904584.1, 157 aa)
Not found in this genome: GntK (COG3265), GckA (COG2379), GarK (COG1929)
